EMBL GEMs Skermanella aerolata KACC 11604 5416T 32: Exchange and demand reactions
Organism: Skermanella aerolata KACC 11604 5416T 32
200 reactions.

Boundary reactions, extracellular space, both ways: D-Glucose; H2O; 2',3'-Cyclic AMP; 2',3'-Cyclic CMP; 2',3'-Cyclic GMP; 2',3'-Cyclic UMP; H+; D-Glycerate 2-phosphate; 3,4-Dihydroxybenzoate; L-Leucine; 3'-AMP; 3'-cmp; 3'-GMP; 3 Hydroxyphenylacetic acid; 3-Oxoadipate; L-alanine-D-glutamate-meso-2,6-diaminoheptanedioate; 3-Phospho-D-glycerate; 3'-UMP; 4-Hydroxybenzaldehyde; 4-Hydroxybenzoate; L-Alanine; 4-Hydroxy-L-threonine; Chloride; 5-Methylthio-D-ribose; Dextrin; L-Arabinose; Acetoacetate; Acetaldehyde; N-Acetyl-D-glucosamine; Acetate; Choline; Cis-Aconitate; Phosphate; Ammonium; Agmatine; 2-Oxoglutarate; L-Malate; L-Asparagine; D-Alanine; L-Glutamine; Glycine; L-Threonine; L-Arginine; Allantoin; Cys-Gly; Maltose; D Arabinose; Fe3+; L-Lysine; Ornithine; L-Aspartate; Arsenite; Arsenate; Potassium; L-Proline; Cellobiose; Methanol; Butanesulfonate; Butyrate (n-C4:0); Benzaldehyde; Benzoate; Calcium; Choline sulfate; Citrate; Magnesium; Mn2+; Co2+; Zinc; Succinate; Formate; CO2; L-Carnitine; Crotonobetaine; Cu2+; Cu+; Cyanate; O2; L-Glutamate; Cytidine; Diacetyl; Decanoate (n-C10:0); Dodecanoate (n-C12:0); D-Lactate; Deoxyribose; D-Serine; 1-deoxy-D-xylulose; D-Galacturonate; Hexadecanoate (n-C16:0); Hexadecenoate (n-C16:1); Octadecanoate (n-C18:0); Octadecenoate (n-C18:1); Tetradecanoate (n-C14:0); Ethanolamine; Ethanol; H2; Fe2+; Enterochelin; Formamide; D-Fructose; Fumarate; Sn-Glycero-3-phosphocholine; Sn-Glycero-3-phospho-1-inositol; Glycerophosphoserine; Beta D-Galactose; D-Galactonate; D-Galactarate; Reduced glutathione; D-Gluconate; D-Glucuronate; Glycerol 3-phosphate; Glycine betaine; Glycerol 2-phosphate; Glycolate; Glycogen; Glycerol; 4-Amino-4-deoxy-L-arabinose modified core oligosaccharide lipid A (G. metallireducens, variant 1); Guanosine; Guanine; L-gulonate; Hydrogen sulfide; Hexanesulfonate; L-Histidine; 4-Hydroxyphenylacetate; Hypoxanthine; Taurine; Isobutyrate; Isocitrate; L-Idonate; L-Isoleucine; Myo-Inositol; KDO(2)-lipid IV(A); Alpha L Arabinan; Lactose; KDO(2)-lipid (A); L-Lactate; D-Malate; Maltoheptaose; Two linked disacharide pentapeptide murein units (uncrosslinked, middle of chain); Two disacharide linked murein units, pentapeptide crosslinked tetrapeptide (A2pm->D-ala) (middle of chain); Three disacharide linked murein units (pentapeptide crosslinked tetrapeptide (A2pm->D-ala) tetrapeptide corsslinked tetrapeptide (A2pm->D-ala)) (middle of chain); Two disacharide linked murein units, tetrapeptide corsslinked tetrapeptide (A2pm->D-ala) (middle of chain); Three disacharide linked murein units (tetrapeptide crosslinked tetrapeptide (A2pm->D-ala) & tetrapeptide corsslinked tetrapeptide (A2pm->D-ala)) (middle of chain); Two linked disacharide pentapeptide and tetrapeptide murein units (uncrosslinked, middle of chain); Two linked disacharide tetrapeptide murein units (uncrosslinked, middle of chain); Two linked disacharide tetrapeptide and tripeptide murein units (uncrosslinked, middle of chain); Two linked disacharide pentapeptide and tripeptide murein units (uncrosslinked, middle of chain); Melibiose; L-Methionine; Molybdate; Nitrite.

Boundary reactions, extracellular space, both ways: Nitrate; Nitric oxide; Uridine; Oxaloacetate; Undecaprenyl diphosphate galactose-rhamnose-mannose-abequose-acetyl; Octanoate (n-C8:0); Orotate; Phenylacetic acid; Phthiocerol dimycocerosate A (Mtb); (R)-Pantothenate; Propionate (n-C3:0); Phenylpropanoate; L-Prolinylglycine; Putrescine; Pyruvate; Sulfate; L-Valine; Raffinose; Ribitol; Urea; D-Ribose; Salmochelin-S4-Fe-III; Salmochelin-S4; D-Sorbitol; Shikimate; Sulfite; Sulfur; D-Tagatose; L-tartrate; Tetrathionate; Toluene; Trehalose; Thiosulfate; Tetradecenoate (n-C14:1); Xanthine; Xylan (12 backbone units, 3 glcur side chain); Xylan (4 backbone units, 1 glcur side chain); Xylan (8 backbone units, 2 glcur side chain); Xylotriose; D-Xylose; Xylobiose; L-Xylulose.

Boundary reactions, cytosol, leaves the system: 2-Octaprenyl-6-hydroxyphenol; P-Cresol; 4-Hydroxy-benzyl alcohol; 5'-deoxyribose; Bis-molybdopterin guanine dinucleotide; Heme O; Lipoate (protein bound); Siroheme.